L-histidine biosynthesis in Moraxella cuniculi DSM 21768

Class: Amino-acid biosynthesis. Proteins placed by automatic annotation (unreviewed entries).

Sub-pathway: L-histidine from 5-phospho-alpha-D-ribose 1-diphosphate
Step 1 of 9: ATP phosphoribosyltransferase (EC 2.4.2.17). Genes: hisG (SAMN02745664_102122, A0A1N7DUA3)
  1-(5-phospho-beta-D-ribosyl)-ATP + diphosphate = 5-phospho-alpha-D-ribose 1-diphosphate + ATP [RHEA:18473]
Step 3 of 9: phosphoribosyl-AMP cyclohydrolase (EC 3.5.4.19); phosphoribosyl-ATP diphosphatase (EC 3.6.1.31). Genes: hisI (SAMN02745664_102134, A0A1N7DUT7)
  1-(5-phospho-beta-D-ribosyl)-5'-AMP + H2O = 1-(5-phospho-beta-D-ribosyl)-5-[(5-phospho-beta-D-ribosylamino)methylideneamino]imidazole-4-carboxamide [RHEA:20049]
  1-(5-phospho-beta-D-ribosyl)-ATP + H2O = 1-(5-phospho-beta-D-ribosyl)-5'-AMP + diphosphate + H(+) [RHEA:22828]
Step 4 of 9: 1-(5-phosphoribosyl)-5-[(5-phosphoribosylamino)methylideneamino]imidazole-4-carboxamide isomerase (EC 5.3.1.16). Genes: hisA (SAMN02745664_102131, A0A1N7DUQ0)
  1-(5-phospho-beta-D-ribosyl)-5-[(5-phospho-beta-D-ribosylamino)methylideneamino]imidazole-4-carboxamide = 5-[(5-phospho-1-deoxy-D-ribulos-1-ylimino)methylamino]-1-(5-phospho-beta-D-ribosyl)imidazole-4-carboxamide [RHEA:15469]
Step 5 of 9: imidazole glycerol-phosphate synthase (EC 4.3.2.10). Genes: hisF (SAMN02745664_102132, A0A1N7DUL5)
  5-[(5-phospho-1-deoxy-D-ribulos-1-ylimino)methylamino]-1-(5-phospho-beta-D-ribosyl)imidazole-4-carboxamide + L-glutamine = D-erythro-1-(imidazol-4-yl)glycerol 3-phosphate + 5-amino-1-(5-phospho-beta-D-ribosyl)imidazole-4-carboxamide + L-glutamate + H(+) [RHEA:24793]
Step 5 of 9: imidazole glycerol-phosphate synthase (EC 4.3.2.10); glutaminase (EC 3.5.1.2). Genes: hisH (SAMN02745664_102129, A0A1N7DUM4)
  5-[(5-phospho-1-deoxy-D-ribulos-1-ylimino)methylamino]-1-(5-phospho-beta-D-ribosyl)imidazole-4-carboxamide + L-glutamine = D-erythro-1-(imidazol-4-yl)glycerol 3-phosphate + 5-amino-1-(5-phospho-beta-D-ribosyl)imidazole-4-carboxamide + L-glutamate + H(+) [RHEA:24793]
  L-glutamine + H2O = L-glutamate + NH4(+) [RHEA:15889]
Step 6 of 9: imidazoleglycerol-phosphate dehydratase (EC 4.2.1.19); histidinol-phosphatase (EC 3.1.3.15). Genes: hisB (SAMN02745664_102127, A0A1N7DUC9)
  D-erythro-1-(imidazol-4-yl)glycerol 3-phosphate = 3-(imidazol-4-yl)-2-oxopropyl phosphate + H2O [RHEA:11040]
  L-histidinol phosphate + H2O = L-histidinol + phosphate [RHEA:14465]
Step 7 of 9: histidinol-phosphate transaminase (EC 2.6.1.9). Genes: hisC (SAMN02745664_102125, A0A1N7DUF3)
  L-histidinol phosphate + 2-oxoglutarate = 3-(imidazol-4-yl)-2-oxopropyl phosphate + L-glutamate [RHEA:23744]
Step 9 of 9: histidinol dehydrogenase (EC 1.1.1.23). Genes: hisD (SAMN02745664_102123, A0A1N7DUD1)
  L-histidinol + 2 NAD(+) + H2O = L-histidine + 2 NADH + 3 H(+) [RHEA:20641]
